# Spry2
Organism: Mus musculus (translated from human by orthology)
Modification: phosphorylation
Evidence: text mining, prediction, high-throughput screens or automatic expansion of pathway diagrams; not curated as such by hand; the effect may be indirect
Protein name: Protein sprouty homolog 2

Proteins and sites reported downstream:
Mdm2: Ser163 [REACH; PMID 19008219]